Tricarboxylic acid cycle in Fictibacillus arsenicus

Class: Carbohydrate metabolism. Proteins placed by automatic annotation (unreviewed entries).

Sub-pathway: (S)-malate from fumarate
Step 1 of 1: fumarate hydratase (EC 4.2.1.2). Genes: aspA (ABE41_015355, A0A1B1Z7C3)
  (S)-malate = fumarate + H2O [RHEA:12460]

Sub-pathway: oxaloacetate from (S)-malate (quinone route)
Step 1 of 1: malate dehydrogenase (quinone) (EC 1.1.5.4). Genes: mqo (ABE41_011445, A0A1B1Z5E1)
  (S)-malate + a quinone = a quinol + oxaloacetate [RHEA:46012]

Sub-pathway: isocitrate from oxaloacetate
Step 1 of 2: citrate synthase (unknown stereospecificity) (EC 2.3.3.16); citrate (Si)-synthase (EC 2.3.3.1). Genes: ABE41_006895 (A0A1B1Z2X1), ABE41_014305 (A0A1B1Z6T0)
  oxaloacetate + acetyl-CoA + H2O = citrate + CoA + H(+) [RHEA:16845]
Step 2 of 2: aconitate hydratase (EC 4.2.1.3). Genes: ABE41_010545 (A0A1B1Z537)
  citrate = D-threo-isocitrate [RHEA:10336]

Sub-pathway: succinate from succinyl-CoA (ligase route)
Step 1 of 1: succinate--CoA ligase (ADP-forming) (EC 6.2.1.5); succinate--CoA ligase (GDP-forming) (EC 6.2.1.4). Genes: sucD (ABE41_009635, A0A1B1Z4B4), sucC (ABE41_009630, A0A1B1Z4L1)
  succinate + ATP + CoA = succinyl-CoA + ADP + phosphate [RHEA:17661]
  GTP + succinate + CoA = succinyl-CoA + GDP + phosphate [RHEA:22120]
